Disease: spermatogenic failure 65
Species: Mus musculus
Database: Rat Genome Database disease ontology annotations
Description: A spermatogenic failure characterized by male infertility due to asthenoteratozoospermia with severely reduced or absent progressive sperm motillity and multiple morphologic abnormalities of the flagella that has material basis in homozygous or compound heterozygous mutation in the DHND1 gene on chromosome 11p15.4.
Identifier: DOID:0112354
Synonyms: DNHD1-RELATED CONDITION; SPGF65
Parent terms: is a autosomal recessive disease; is a spermatogenic failure
Evidence codes: ISO sequence orthology

Genes annotated directly (1):
- Dnhd1 (dynein heavy chain domain 1): ISO from OMIM; ISO from ClinVar PMID:16199547
